Pathway: Glyoxylate and dicarboxylate metabolism - Aurantivibrio infirmus 4NH20-0068
KEGG pathway aif00630
Organism: Aurantivibrio infirmus 4NH20-0068
The steps and any description are KEGG's general ones. This genome's genes are matched to them by orthology.
Only part of this genome's gene assignments is listed here.
Class: Metabolism > Carbohydrate metabolism

Reactions
- Glycine => Ammonia. Glycine + Tetrahydrofolate + NAD+ <=> 5,10-Methylenetetrahydrofolate + Ammonia + CO2 + NADH + H+ (R01221, EC 1.4.1.27). Catalysed by dihydrolipoyl dehydrogenase: lpdA (NBRC116181_14180).
- Citrate <=> cis-Aconitate. Citrate <=> cis-Aconitate + H2O (R01325, EC 4.2.1.3). Catalysed by aconitate hydratase 2 / 2-methylisocitrate dehydratase: acnB (NBRC116181_19570).
- cis-Aconitate <=> Isocitrate. Isocitrate <=> cis-Aconitate + H2O (R01900, EC 4.2.1.3). Catalysed by aconitate hydratase 2 / 2-methylisocitrate dehydratase: acnB.
- Acetate => Acetyl-CoA. ATP + Acetate + CoA <=> AMP + Diphosphate + Acetyl-CoA (R00235, EC 6.2.1.1). Catalysed by acetyl-CoA synthetase: acs (NBRC116181_04050).
- N-Formylderivatives => Formate. 10-Formyltetrahydrofolate + H2O <=> Formate + Tetrahydrofolate (R00944, EC 3.5.1.10). Catalysed by formyltetrahydrofolate deformylase: purU (NBRC116181_05970).
